# Exopolysaccharide biosynthesis - Ancylobacter sp. TS-1
KEGG pathway anc00543
Organism: Ancylobacter sp. TS-1 (Prokaryotes > Bacteria > Alphaproteobacteria > Ancylobacter)
Derived from the reference map by orthology, which does not show that the pathway is active here.
Class: Metabolism > Glycan biosynthesis and metabolism

[Genes]
GBB76_11240: MBOAT family protein [K19294]
GBB76_11245: hypothetical protein [K19295]
GBB76_06055: exopolysaccharide biosynthesis polyprenyl glycosylphosphotransferase [K20997]
cysE (GBB76_05210): serine O-acetyltransferase [K00640; EC 2.3.1.30]
GBB76_09965: serine acetyltransferase [K00640; EC 2.3.1.30]
GBB76_02560: acyltransferase family protein [K16568]
GBB76_10300: acyltransferase family protein [K16568]
